Organism: Triticum turgidum
Source: MapMan bin assignment (PLAZA 5.0)

Genes assigned to this bin (44):
TRITD3Av1G214090, TRITD7Av1G226870, TRITD2Bv1G186140, TRITD6Av1G140060, TRITD2Bv1G210950, TRITD2Av1G230340, TRITD1Av1G220840, TRITD2Bv1G192100, TRITD3Bv1G197360, TRITD2Av1G248660, TRITD2Bv1G186100, TRITD3Av1G069820, TRITD6Av1G154680, TRITD2Av1G223570, TRITD2Av1G223770, TRITD2Av1G170470, TRITD6Av1G154580, TRITD6Bv1G140530, TRITD5Av1G222150, TRITD2Bv1G186130, TRITD2Bv1G192790, TRITD2Av1G170490, TRITD6Av1G140170, TRITD6Bv1G012840, TRITD6Av1G008360,
TRITD2Bv1G185740, TRITD5Av1G250190, TRITD2Bv1G254390, TRITD3Bv1G074740, TRITD2Av1G019540, TRITD2Bv1G025740, TRITD2Bv1G025770, TRITD2Bv1G192070, TRITD2Av1G265960, TRITD1Av1G066930, TRITD1Bv1G081600, TRITD2Bv1G141620, TRITD1Bv1G218420, TRITD2Av1G286090, TRITD2Av1G230310, TRITD6Bv1G140520, TRITD6Av1G008300, TRITD2Av1G230510, TRITD6Bv1G137020

MapMan bin: Solute transport > carrier-mediated transport > OPT family > iron chelator transporter (YSL)
Identifier: 24.2.10.1
Parent bin: Solute transport > carrier-mediated transport > OPT family
